491433 targets
Arabidopsis lyrata, PlantRegMap

Method: promoter motif matches that lie in conserved elements or pass the FunTFBS conservation filter

Targets with a functional binding site (FunTFBS) (97):
926990, 478491, 888860, 488476, 487165, 494672, 490970, 932988, 925320, 470668, 487104, 906175, 494333, 486548, 479003, 472131, 472463, 929544, 911072, 488208, 333726, 496923, 489582, 482362, 480796,
470351, 322168, 493201, 486922, 493744, 494800, 477561, 899207, 908619, 479013, 474021, 899620, 490808, 324578, 903003, 481075, 494151, 915783, 481442, 950348, 935474, 490869, 474020, 493877, 490928,
920983, 490927, 477773, 494592, 476752, 951370, 946724, 485571, 478325, 895753, 945198, 319740, 919141, 311256, 481272, 489583, 496633, 491740, 890791, 951371, 951172, 497170, 931622, 495607, 940852,
471773, 489502, 490872, 494222, 898761, 488406, 485711, 344798, 488305, 949403, 495664, 486261, 485599, 481695, 923494, 491085, 941037, 493301, 312946, 936302, 337960, 948689

Targets with a motif in a conserved element (190):
311675, 313236, 314503, 320173, 320379, 322644, 324130, 324413, 324943, 328182, 330893, 331786, 332265, 335111, 335432, 335524, 338071, 338989, 339925, 340666, 341711, 343169, 345496, 345502, 345919,
349537, 356432, 358310, 470094, 470764, 470918, 471399, 471592, 471910, 472021, 473113, 473289, 473511, 473639, 473892, 474000, 474037, 474888, 475075, 475098, 475117, 475189, 475364, 475836, 475922,
475954, 476509, 476559, 476560, 477435, 477452, 477526, 477590, 478003, 479377, 479750, 480365, 480823, 481188, 481313, 481360, 481776, 481938, 482302, 482359, 482620, 482690, 482724, 482735, 483297,
483465, 483541, 483760, 484077, 484195, 484367, 484377, 484456, 485417, 485528, 485550, 485799, 485876, 486119, 486209, 486934, 487281, 487299, 488286, 489363, 489409, 489410, 489951, 490240, 490316,
490398, 490532, 490800, 490882, 491075, 491210, 491360, 491404, 491406, 491847, 491900, 491947, 491950, 491952, 492139, 492427, 492580, 492978, 493003, 493781, 494409, 494813, 495355, 495371, 495890,
496034, 496067, 496101, 496134, 496255, 496584, 496986, 497165, 497327, 887362, 892302, 895371, 898023, 899069, 899401, 903067, 903337, 904498, 908620, 911657, 913088, 914534, 914608, 915863, 918094,
918289, 918929, 922136, 922950, 924960, 925447, 925560, 925763, 926124, 926577, 926950, 926966, 927275, 927298, 927697, 927990, 929616, 936287, 936371, 937701, 938226, 938592, 939468, 939469, 940775,
940923, 941351, 941535, 941866, 942134, 943195, 943434, 943572, 944002, 944310, 944667, 948401, 948629, 949259, 950087
